MapMan bin: Polyamine metabolism > cadaverine biosynthesis > lysine decarboxylase
Species: Oryza brachyantha
Database: MapMan bin assignment (PLAZA 5.0)
Identifier: 8.3.1
Parent bin: Polyamine metabolism > cadaverine biosynthesis

Genes assigned to this bin (1):
- OB03G47840
